# Thiamine metabolism - Orcinus orca (killer whale)
KEGG pathway oor00730
Organism: Orcinus orca (killer whale) (Eukaryotes > Animals > Mammals > Artiodactyla)
Genes are placed on KEGG's reference pathway by orthology. The organism may not use every step.
Class: Metabolism > Metabolism of cofactors and vitamins

[Reactions]
- Thiamin monophosphate => Thiamine. Thiamin monophosphate + H2O <=> Thiamine + Orthophosphate (R02135, EC 3.1.3.1, 3.1.3.2). Catalysed by alkaline phosphatase: ALPI (101274631), ALPL (101289722); low molecular weight phosphotyrosine protein phosphatase: ACP1 (101278173).
- Thiamine => Thiamin diphosphate. ATP + Thiamine <=> AMP + Thiamin diphosphate (R00619, EC 2.7.6.2). Catalysed by thiamine pyrophosphokinase: TPK1 (101281587).
- Thiamin diphosphate => Thiamin monophosphate. Thiamin diphosphate + H2O <=> Thiamin monophosphate + Orthophosphate (R00615, EC 3.6.1.15). Catalysed by nucleoside-triphosphatase: NTPCR (101284531).
- Thiamin triphosphate => Thiamin diphosphate. Thiamin triphosphate + H2O <=> Thiamin diphosphate + Orthophosphate (R00618, EC 3.6.1.28). Catalysed by thiamine-triphosphatase: THTPA (101276979).
- Thiamin diphosphate => Thiamin triphosphate. Thiamin diphosphate + ADP <=> Thiamin triphosphate + AMP (R11319, EC 2.7.4.3). Catalysed by adenylate kinase: AK4 (101275632), AK8 (101276085), AK7 (101277869), AK1 (101279296), AK5 (101284193), AK2 (101287535).
- [Enzyme]-cysteine + L-Cysteine => [Enzyme]-S-sulfanylcysteine. [Enzyme]-cysteine + L-Cysteine <=> [Enzyme]-S-sulfanylcysteine + L-Alanine (R07460, EC 2.8.1.7). Catalysed by cysteine desulfurase: NFS1 (101287982).
